Bostr.3288s0130 targets
Boechera stricta, PlantRegMap

Method: promoter scan with the factor's binding motif, no further support

Genes with the motif in their promoter (238):
Bostr.0124s0001, Bostr.0124s0009, Bostr.0556s0094, Bostr.0556s0201, Bostr.0556s0269, Bostr.0556s0318, Bostr.0556s0408, Bostr.0556s0467, Bostr.0556s0495, Bostr.0556s0693, Bostr.0568s0036, Bostr.0568s0429, Bostr.0597s0001, Bostr.0597s0061, Bostr.0597s0062, Bostr.0597s0097, Bostr.0697s0033, Bostr.0697s0128, Bostr.10040s0107, Bostr.10040s0208, Bostr.10040s0210, Bostr.10040s0211, Bostr.10040s0222, Bostr.10040s0223, Bostr.10040s0344,
Bostr.10064s0025, Bostr.10064s0035, Bostr.10064s0053, Bostr.10199s0128, Bostr.10273s0142, Bostr.10273s0303, Bostr.1040s0016, Bostr.1040s0018, Bostr.1040s0029, Bostr.1040s0030, Bostr.1040s0055, Bostr.11568s0003, Bostr.12659s0099, Bostr.12659s0159, Bostr.12659s0160, Bostr.12659s0209, Bostr.12659s0308, Bostr.12659s0316, Bostr.12659s0341, Bostr.12659s0360, Bostr.13083s0020, Bostr.13083s0049, Bostr.13129s0160, Bostr.13129s0194, Bostr.13129s0296,
Bostr.13158s0004, Bostr.13158s0051, Bostr.13158s0167, Bostr.13158s0332, Bostr.13175s0024, Bostr.13671s0104, Bostr.13671s0137, Bostr.13671s0234, Bostr.14419s0016, Bostr.1460s0088, Bostr.1460s0104, Bostr.15697s0135, Bostr.15697s0136, Bostr.15697s0189, Bostr.15697s0253, Bostr.15697s0286, Bostr.15697s0377, Bostr.15697s0397, Bostr.15697s0398, Bostr.15697s0420, Bostr.15774s0087, Bostr.15774s0209, Bostr.15774s0314, Bostr.16335s0066, Bostr.18351s0063,
Bostr.18351s0075, Bostr.18351s0211, Bostr.18351s0287, Bostr.18351s0426, Bostr.18473s0340, Bostr.19046s0019, Bostr.19046s0043, Bostr.19046s0044, Bostr.19424s0452, Bostr.19424s0535, Bostr.19424s0560, Bostr.19424s0645, Bostr.19424s0743, Bostr.19424s0862, Bostr.19424s0887, Bostr.19424s1105, Bostr.19424s1106, Bostr.19424s1129, Bostr.20129s0202, Bostr.20129s0216, Bostr.20129s0343, Bostr.20129s0402, Bostr.20129s0413, Bostr.20129s0448, Bostr.2021s0040,
Bostr.2021s0090, Bostr.2021s0094, Bostr.2021s0107, Bostr.20505s0037, Bostr.20903s0209, Bostr.2199s0050, Bostr.22252s0018, Bostr.22252s0068, Bostr.23794s0529, Bostr.23794s0835, Bostr.23794s0868, Bostr.2392s0067, Bostr.23954s0002, Bostr.24399s0034, Bostr.24513s0024, Bostr.25219s0112, Bostr.25219s0303, Bostr.25219s0388, Bostr.25219s0459, Bostr.25463s0134, Bostr.25463s0183, Bostr.25542s0029, Bostr.2570s0148, Bostr.2570s0254, Bostr.2570s0266,
Bostr.25993s0193, Bostr.25993s0316, Bostr.25993s0394, Bostr.25993s0438, Bostr.2618s0003, Bostr.2618s0068, Bostr.26326s0060, Bostr.26326s0072, Bostr.26326s0170, Bostr.26527s0015, Bostr.26527s0030, Bostr.26527s0048, Bostr.26527s0091, Bostr.26527s0144, Bostr.26527s0177, Bostr.26527s0363, Bostr.26527s0429, Bostr.26675s0010, Bostr.26675s0086, Bostr.26675s0165, Bostr.26675s0400, Bostr.26833s0229, Bostr.26833s0239, Bostr.26833s0559, Bostr.26833s0687,
Bostr.26959s0194, Bostr.26959s0345, Bostr.27991s0032, Bostr.27991s0173, Bostr.28625s0050, Bostr.28625s0107, Bostr.28625s0108, Bostr.2902s0042, Bostr.2902s0065, Bostr.2902s0133, Bostr.2902s0134, Bostr.2902s0337, Bostr.29044s0044, Bostr.29246s0030, Bostr.29505s0035, Bostr.29514s0028, Bostr.29827s0035, Bostr.29827s0135, Bostr.29827s0235, Bostr.29827s0270, Bostr.2983s0049, Bostr.2983s0086, Bostr.2983s0169, Bostr.29964s0001, Bostr.30275s0089,
Bostr.30275s0189, Bostr.30275s0260, Bostr.30275s0261, Bostr.3148s0051, Bostr.3148s0086, Bostr.3279s0013, Bostr.3279s0036, Bostr.3288s0037, Bostr.3288s0154, Bostr.3288s0208, Bostr.3359s0004, Bostr.3359s0024, Bostr.3359s0091, Bostr.3359s0170, Bostr.3877s0016, Bostr.4824s0016, Bostr.5325s0027, Bostr.5325s0050, Bostr.5763s0088, Bostr.6192s0009, Bostr.6251s0120, Bostr.6864s0095, Bostr.6864s0113, Bostr.6864s0289, Bostr.7128s0100,
Bostr.7128s0249, Bostr.7128s0325, Bostr.7128s0383, Bostr.7128s0404, Bostr.7128s0430, Bostr.7128s0561, Bostr.7128s0668, Bostr.7128s0675, Bostr.7867s0010, Bostr.7867s0018, Bostr.7867s0019, Bostr.7867s0273, Bostr.7867s0280, Bostr.7867s0368, Bostr.7867s0369, Bostr.7867s0469, Bostr.7867s0513, Bostr.7867s0530, Bostr.7867s0600, Bostr.7867s0636, Bostr.7867s0759, Bostr.7867s0922, Bostr.7867s1017, Bostr.7867s1021, Bostr.7867s1045,
Bostr.7867s1050, Bostr.7867s1135, Bostr.7867s1267, Bostr.7867s1503, Bostr.7902s0001, Bostr.7903s0008, Bostr.7903s0116, Bostr.7903s0117, Bostr.8169s0016, Bostr.8192s0001, Bostr.8819s0087, Bostr.9638s0111, Bostr.9686s0011
